A KEGG organism pathway
Organism: Drosophila melanogaster (fruit fly) (Eukaryotes > Animals > Insects > Diptera)
Genes are placed on KEGG's reference pathway by orthology. The organism may not use every step.

## Genes
LanA (Dmel_CG10236): laminin A [K06240]
Kdsr (Dmel_CG10425): 3-ketodihydrosphingosine reductase [K04708; EC 1.1.1.102]
Fur1 (Dmel_CG10772): furin 1, isoform B [K01349; EC 3.4.21.75]
Liprin-gamma (Dmel_CG11206): Liprin-gamma, isoform C [K28344]
Elo68beta (Dmel_CG11801): elongase 68beta [K10249; EC 2.3.1.199]
CG13423 (Dmel_CG13423): uncharacterized protein [K01372; EC 3.4.22.40]
CG1440 (Dmel_CG1440): uncharacterized protein, isoform B [K01372; EC 3.4.22.40]
vkg (Dmel_CG16858): viking, isoform B [K06237]
Pp2A-29B (Dmel_CG17291): protein phosphatase 2A at 29B, isoform C [K03456]
shot (Dmel_CG18076): short stop, isoform I [K10382]
Fur2 (Dmel_CG18734): furin 2, isoform D [K01349; EC 3.4.21.75]
Gba1a (Dmel_CG31148): glucocerebrosidase 1a [K01201; EC 3.2.1.45]
Gba1b (Dmel_CG31414): glucocerebrosidase 1b, isoform B [K01201; EC 3.2.1.45]
Elo68alpha (Dmel_CG32072): elongase 68alpha [K10249; EC 2.3.1.199]
CG32568 (Dmel_CG32568): uncharacterized protein, isoform C [K11584]
CG33090 (Dmel_CG33090): uncharacterized protein, isoform B [K17108; EC 3.2.1.45]
Fatp3 (Dmel_CG3394): fatty acid transport protein 3, isoform B [K08745; EC 6.2.1.-]
Spt-I (Dmel_CG4016): serine palmitoyltransferase subunit I, isoform A [K00654; EC 2.3.1.50]
Col4a1 (Dmel_CG4145): collagen type IV alpha 1, isoform A [K06237]
lace (Dmel_CG4162): lace, isoform B [K00654; EC 2.3.1.50]
pyd (Dmel_CG43140): polychaetoid, isoform G [K05701]
Fatp2 (Dmel_CG44252): fatty acid transport protein 2, isoform B [K08745; EC 6.2.1.-]
Fatp1 (Dmel_CG46149): fatty acid transport protein 1, isoform F [K08745; EC 6.2.1.-]
CG4733 (Dmel_CG4733): uncharacterized protein, isoform C [K11583]
wdb (Dmel_CG5643): widerborst, isoform H [K11584]
tws (Dmel_CG6235): twins, isoform I [K04354]
GlcT (Dmel_CG6437): glucosylceramide synthase [K00720; EC 2.4.1.80]
mts (Dmel_CG7109): microtubule star, isoform B [K04382; EC 3.1.3.16]
Tg (Dmel_CG7356): transglutaminase, isoform A [K05619; EC 2.3.2.13]
wrd (Dmel_CG7913): well-rounded, isoform K [K11584]

Name of this pathway: Cornified envelope formation - Drosophila melanogaster (fruit fly)
KEGG pathway dme04382
Class: Organismal Systems > Development and regeneration
